xylan biosynthesis

Organism: Anacardium occidentale
Source: CashewCyc enzyme list, placed on PMN pathways by enzyme name (computationally predicted pathway/genome database)

Reaction steps:
1. UDP-α-D-xylose + a (1→4)-β-D-xylan => UDP + a (1→4)-β-D-xylan (EC 2.4.2.24; RXN-9104)
   enzyme: alpha-xylosyltransferase, encoded by Anaoc.1134s0008, Anaoc.0020s0259, Anaoc.0009s0651, Anaoc.0017s0439, Anaoc.0008s1293, Anaoc.0014s1092, Anaoc.0012s0579, Anaoc.0641s0007, Anaoc.0001s0501, Anaoc.0671s0007, Anaoc.0006s0189, Anaoc.0006s1500, Anaoc.0019s0144, Anaoc.0004s0384, Anaoc.0011s0263, Anaoc.0013s0358, Anaoc.0001s0824, Anaoc.0047s0011, Anaoc.0011s0264, Anaoc.0005s0319, Anaoc.0015s0184
2. UDP-α-D-glucuronate + a (1→4)-β-D-xylan => a glucuronoxylan + UDP (EC 2.4.1; RXN-9094)
   no enzyme is linked to this step in the database
3. UDP-β-L-arabinopyranose + a (1→4)-β-D-xylan => an arabinoxylan + UDP (EC 2.4.2; RXN-9093)
   no enzyme is linked to this step in the database
   follows step 1

Genes (21): Anaoc.1134s0008, Anaoc.0020s0259, Anaoc.0009s0651, Anaoc.0017s0439, Anaoc.0008s1293, Anaoc.0014s1092, Anaoc.0012s0579, Anaoc.0641s0007, Anaoc.0001s0501, Anaoc.0671s0007, Anaoc.0006s0189, Anaoc.0006s1500, Anaoc.0019s0144, Anaoc.0004s0384, Anaoc.0011s0263, Anaoc.0013s0358, Anaoc.0001s0824, Anaoc.0047s0011, Anaoc.0011s0264, Anaoc.0005s0319, Anaoc.0015s0184

Identifier: PWY-5800
Pathway class: Secondary Cell Wall
Linked pathways: UDP-α-D-xylose -> UDP-α-D-xylose biosynthesis
Evidence in the reference record: experimental
References: PMID 17944810

Summary (from the reference record of this pathway):
Xylans are a major group of hemicellulose present in the plant cell wall especially in the secondary cell wall and considered to be the second most abundant biopolymer in the plant kingdom. They consist of an β-(1- 4) linked D-xylosyl back bone partially substituted on C2 or C3 position with α- linked L-arabinose or acetyl esters or 4-O-methyl D-glucuronate or D-glucuronate. The ratio and type of substitution vary from plant to plant and even between cell types with in the same plant. While the primary cell walls of dicot plants have α-D-glucuronate (GlcA) and/or 4-O-methyl-α-D-glucuronate (4-O-Me-GlcA) residues as at O-2 of one out of every 6 to 12 xylosyl residue, the xylans in primary walls of grasses have abundant α-L-arabinofuranosyl side chains attached through (1-3) and (1-2) linkages and have only a small amount of glucuronosyl side chains[PMID 11469588].
